Aminoacyl-tRNA synthetases in Sodaliphilus pleomorphus Oil-RF-744-WCA-WT-10

Genome GCF_009676955.1 (Bacteroidota); 19 of 26 orthologous groups present.

- AlaS, Alanyl-tRNA synthetase (COG0013; EC 6.1.1.7): GF423_RS04235 (WP_154328974.1, 873 aa), GF423_RS04300 (WP_154327219.1, 155 aa)
  tRNA(Ala) + L-alanine + ATP = L-alanyl-tRNA(Ala) + AMP + diphosphate
- AsnS, Aspartyl/asparaginyl-tRNA synthetase (COG0017; EC 6.1.1.22): GF423_RS03835 (WP_154327136.1, 467 aa)
  tRNA(Asn) + L-asparagine + ATP = L-asparaginyl-tRNA(Asn) + AMP + diphosphate + H(+)
- ArgS, Arginyl-tRNA synthetase (COG0018; EC 6.1.1.19): GF423_RS10850 (WP_154328375.1, 594 aa)
  tRNA(Arg) + L-arginine + ATP = L-arginyl-tRNA(Arg) + AMP + diphosphate
- AspS, Aspartyl-tRNA synthetase (COG0173; EC 6.1.1.12): GF423_RS10080 (WP_154328233.1, 593 aa)
  tRNA(Asp) + L-aspartate + ATP = L-aspartyl-tRNA(Asp) + AMP + diphosphate
- CysS, Cysteinyl-tRNA synthetase (COG0215; EC 6.1.1.16): GF423_RS05875 (WP_154327478.1, 492 aa)
  tRNA(Cys) + L-cysteine + ATP = L-cysteinyl-tRNA(Cys) + AMP + diphosphate
- GRS1, Glycyl-tRNA synthetase (COG0423; EC 6.1.1.14): GF423_RS10560 (WP_154328321.1, 514 aa)
  tRNA(Gly) + glycine + ATP = glycyl-tRNA(Gly) + AMP + diphosphate
- HisS, Histidyl-tRNA synthetase (COG0124; EC 6.1.1.21): GF423_RS02140 (WP_154326822.1, 453 aa)
  tRNA(His) + L-histidine + ATP = L-histidyl-tRNA(His) + AMP + diphosphate + H(+)
- IleS, Isoleucyl-tRNA synthetase (COG0060; EC 6.1.1.5): GF423_RS03120 (WP_154327005.1, 1163 aa)
  tRNA(Ile) + L-isoleucine + ATP = L-isoleucyl-tRNA(Ile) + AMP + diphosphate
- LeuS, Leucyl-tRNA synthetase (COG0495; EC 6.1.1.4): GF423_RS06580 (WP_154327601.1, 926 aa)
  tRNA(Leu) + L-leucine + ATP = L-leucyl-tRNA(Leu) + AMP + diphosphate
- LysU, Lysyl-tRNA synthetase (class II) (COG1190; EC 6.1.1.6): GF423_RS06990 (WP_154327671.1, 583 aa)
  tRNA(Lys) + L-lysine + ATP = L-lysyl-tRNA(Lys) + AMP + diphosphate
- MetG, Methionyl-tRNA synthetase (COG0143; EC 6.1.1.10): GF423_RS06525 (WP_154327590.1, 681 aa)
  tRNA(Met) + L-methionine + ATP = L-methionyl-tRNA(Met) + AMP + diphosphate
- PheS, Phenylalanyl-tRNA synthetase alpha subunit (COG0016; EC 6.1.1.20): GF423_RS12775 (WP_154328723.1, 345 aa)
  tRNA(Phe) + L-phenylalanine + ATP = L-phenylalanyl-tRNA(Phe) + AMP + diphosphate + H(+)
- PheT, Phenylalanyl-tRNA synthetase beta subunit (COG0072; EC 6.1.1.20): GF423_RS07230 (WP_154327713.1, 821 aa)
  tRNA(Phe) + L-phenylalanine + ATP = L-phenylalanyl-tRNA(Phe) + AMP + diphosphate + H(+)
- ProS, Prolyl-tRNA synthetase (COG0442; EC 6.1.1.15): GF423_RS00810 (WP_154326557.1, 493 aa)
  tRNA(Pro) + L-proline + ATP = L-prolyl-tRNA(Pro) + AMP + diphosphate
- SerS, Seryl-tRNA synthetase (COG0172; EC 6.1.1.11): GF423_RS07165 (WP_154327703.1, 423 aa)
  (1) tRNA(Ser) + L-serine + ATP = L-seryl-tRNA(Ser) + AMP + diphosphate + H(+). (2) tRNA(Sec) + L-serine + ATP = L-seryl-tRNA(Sec) + AMP + diphosphate + H(+)
- TrpS, Tryptophanyl-tRNA synthetase (COG0180; EC 6.1.1.2): GF423_RS03485 (WP_154327073.1, 364 aa)
  tRNA(Trp) + L-tryptophan + ATP = L-tryptophyl-tRNA(Trp) + AMP + diphosphate + H(+)
- TyrS, Tyrosyl-tRNA synthetase (COG0162; EC 6.1.1.1): GF423_RS06025 (WP_154328990.1, 430 aa)
  tRNA(Tyr) + L-tyrosine + ATP = L-tyrosyl-tRNA(Tyr) + AMP + diphosphate + H(+)
- ThrS, Threonyl-tRNA synthetase (COG0441; EC 6.1.1.3): GF423_RS01300 (WP_154326648.1, 648 aa), GF423_RS06535 (WP_154327592.1, 558 aa)
  tRNA(Thr) + L-threonine + ATP = L-threonyl-tRNA(Thr) + AMP + diphosphate + H(+)
- ValS, Valyl-tRNA synthetase (COG0525; EC 6.1.1.9): GF423_RS04145 (WP_154327196.1, 888 aa)
  tRNA(Val) + L-valine + ATP = L-valyl-tRNA(Val) + AMP + diphosphate
Not found in this genome: GatA (COG0154), GatB (COG0064), GatC (COG0721), GlyS (COG0751), GlyQ (COG0752), LysS (COG1384), SepRS (COG2024)
